Phosphonate and phosphinate metabolism - Haliotis cracherodii (black abalone)
KEGG pathway hcra00440
Organism: Haliotis cracherodii (black abalone) (Eukaryotes > Animals > other Protostomes > Mollusks)
The steps and any description are KEGG's general ones. This genome's genes are matched to them by orthology.
Only part of this genome's gene assignments is listed here.
Class: Metabolism > Metabolism of other amino acids

Reactions:
  3-Phosphonopyruvate => Phosphonoacetaldehyde. 3-Phosphonopyruvate <=> Phosphonoacetaldehyde + CO2 (R04053, EC 4.1.1.82). Catalysed by phosphonopyruvate decarboxylase: 139467095.
  2-Aminoethylphosphonate => CMP-2-aminoethylphosphonate. CTP + 2-Aminoethylphosphonate <=> Diphosphate + CMP-2-aminoethylphosphonate (R04247, EC 2.7.7.14). Catalysed by ethanolamine-phosphate cytidylyltransferase: 139467768.
  CMP-2-aminoethylphosphonate => Diacylglyceryl-2-aminoethylphosphonate. CMP-2-aminoethylphosphonate + 1,2-Diacyl-sn-glycerol <=> CMP + Diacylglyceryl-2-aminoethylphosphonate (R04920, EC 2.7.8.1). Catalysed by ethanolaminephosphotransferase: 139479986; choline/ethanolamine phosphotransferase: 139462164.
  N-Trimethyl-2-aminoethylphosphonate => CMP-N-trimethyl-2-aminoethylphosphonate. CTP + N-Trimethyl-2-aminoethylphosphonate <=> Diphosphate + CMP-N-trimethyl-2-aminoethylphosphonate (R02590, EC 2.7.7.15). Catalysed by choline-phosphate cytidylyltransferase: 139447167.
  CMP-N-trimethyl-2-aminoethylphosphonate => Diacylglyceryl-N-trimethyl-2-aminoethylphosphonate. CMP-N-trimethyl-2-aminoethylphosphonate + 1,2-Diacyl-sn-glycerol <=> CMP + Diacylglyceryl-N-trimethyl-2-aminoethylphosphonate (R04922, EC 2.7.8.2). Catalysed by choline/ethanolamine phosphotransferase: 139462164.
